Renin-angiotensin system - Alexandromys fortis (reed vole)
KEGG pathway mfot04614
Organism: Alexandromys fortis (reed vole) (Eukaryotes > Animals > Mammals > Rodents)
The steps and any description are KEGG's general ones. This genome's genes are matched to them by orthology.
Class: Organismal Systems > Endocrine system

[Interactions and regulation (reference wiring, genes placed by orthology)]
- Angiotensin (1-7) activates Mas1.
- Alamandine activates Mrgprd.
- Angiotensin II activates Agtr2 and Agtr1/126501581 [AGTR1].
- Angiotensin A activates Agtr2 and Agtr1/126501581 [AGTR1].
- Angiotensin IV activates Lnpep.
- Angiotensin III activates Agtr2 and Agtr1/126501581 [AGTR1].

[Genes]
- Lnpep (126497573): leucyl-cystinyl aminopeptidase [K01257; EC 3.4.11.3]
- 126487553: angiotensin-converting enzyme [K01283; EC 3.4.15.1]
- 126508942: lysosomal Pro-X carboxypeptidase-like [K01285; EC 3.4.16.2]
- 126509018: lysosomal Pro-X carboxypeptidase-like [K01285; EC 3.4.16.2]
- 126492602: cathepsin G-like [K01319; EC 3.4.21.20]
- Prep (126489598): prolyl endopeptidase [K01322; EC 3.4.21.26]
- 126488198: kallikrein-1-like [K01325; EC 3.4.21.35]
- 126492595: mast cell protease 4-like [K01329; EC 3.4.21.39]
- 126492596: mast cell protease 4-like [K01329; EC 3.4.21.39]
- 126492610: chymase-like [K01329; EC 3.4.21.39]
- Ren (126505049): renin [K01380; EC 3.4.23.15]
- Mme (126504862): neprilysin [K01389; EC 3.4.24.11]
- Thop1 (126489301): thimet oligopeptidase [K01392; EC 3.4.24.15]
- Nln (126512589): neurolysin, mitochondrial [K01393; EC 3.4.24.16]
- Agtr1 (126490666): type-1 angiotensin II receptor [K04166]
- 126501581: type-1 angiotensin II receptor A [K04166]
- Agtr2 (126492191): angiotensin II receptor type 2 [K04167]
- Mas1 (126497749): proto-oncogene Mas [K04303]
- Mrgprd (126498821): Mas-related G protein-coupled receptor member D [K08392]
- Cpa3 (126490663): mast cell carboxypeptidase A [K08780; EC 3.4.17.1]
- Ace2 (126512736): angiotensin-converting enzyme 2 [K09708; EC 3.4.17.23]
- Agt (126504617): angiotensinogen [K09821]
- Anpep (126508678): aminopeptidase N [K11140; EC 3.4.11.2]
- Enpep (126497669): glutamyl aminopeptidase [K11141; EC 3.4.11.7]
- Ctsa (126506882): lysosomal protective protein isoform X1 [K13289; EC 3.4.16.5]
